Spindoc
Organism: Mus musculus (translated from human by orthology)
Evidence: text mining, prediction, high-throughput screens or automatic expansion of pathway diagrams; not curated as such by hand
Identifier: Q05AH6
Protein name: Spindlin interactor and repressor of chromatin-binding protein

Text-mined or predicted regulation:
- Transcription factors without a cited paper, each regulates transcription of Spindoc: Cebpa, Ctcf, Egr1, Ets1, Fos, Foxa1, Stat1 [PAZAR, DoRothEA confidence D]; E2f4 [ARACNe-GTEx, PAZAR, DoRothEA confidence D]